One subsystem of EMBL GEMs Xenorhabdus hominickii ANU1, a genome-scale metabolic model of Xenorhabdus hominickii ANU1: 68 reactions and 81 genes.
The model file names no subsystems; reactions are grouped by the subsystem or pathway that their identifiers have in BiGG, VMH, KEGG or MetaCyc, so a group may be only a fragment of its pathway.

- H+ [extracellular space] + 2 Hydroxymethyl phenol [extracellular space] ⇌ H+ [cytosol] + 2 Hydroxymethyl phenol [cytosol]. 2  hydroxymethyl phenol transport inout via proton symport, no gene assigned.
- H+ [extracellular space] + 2-Phosphoglycolate [extracellular space] ⇌ 2-Phosphoglycolate [cytosol] + H+ [cytosol]. 2 Phosphoglycolate transport inout via proton symport, no gene assigned.
- 4-Hydroxy-L-threonine [extracellular space] ⇌ 4-Hydroxy-L-threonine [periplasm]. 4-hydroxy-L-threonine transport, encoded by WP_069316880.1 or WP_069316881.1 or WP_069316883.1 or WP_071933918.1.
- Phosphoenolpyruvate [cytosol] + N-Acetyl-D-glucosamine [extracellular space] → N-Acetyl-D-glucosamine 6-phosphate [cytosol] + Pyruvate [cytosol]. N-Acetyl-D-glucosamine transport via PEP:Pyr PTS, encoded by WP_069315100.1 and WP_069315101.1 and WP_069316559.1.
- Adenosine [extracellular space] + H+ [extracellular space] → Adenosine [cytosol] + H+ [cytosol]. Adenosine transport in via proton symport, encoded by WP_069315106.1 or WP_069316952.1.
- L-Arabinose [extracellular space] + H+ [extracellular space] ⇌ L-Arabinose [cytosol] + H+ [cytosol]. L-arabinose transport via proton symport, no gene assigned.
- ATP [cytosol] + H2O [cytosol] + L-Aspartate [extracellular space] → ADP [cytosol] + L-Aspartate [cytosol] + H+ [cytosol] + Phosphate [cytosol]. L-aspartate transport via ABC system (EC 3.6.3.21), encoded by WP_069316568.1 and WP_069316569.1 and WP_069316570.1 and WP_084023109.1.
- L-Aspartate [extracellular space] + H+ [extracellular space] ⇌ L-Aspartate [cytosol] + H+ [cytosol]. L aspartate reversible transport via proton symport, encoded by WP_069317141.1.
- Cadmium [cytosol] + H+ [extracellular space] + Potassium [extracellular space] → H+ [cytosol] + Potassium [cytosol] + Cadmium [extracellular space]. Cadminum transport out via antiport, no gene assigned.
- Phosphoenolpyruvate [cytosol] + Cellobiose [extracellular space] → Pyruvate [periplasm] + 6pgg c [cytosol]. Cellobiose transport via PEP:Pyr PTS, encoded by WP_069317097.1.
- ATP [cytosol] + H2O [cytosol] + L-Carnitine [extracellular space] → ADP [cytosol] + L-Carnitine [cytosol] + H+ [cytosol] + Phosphate [cytosol]. L-carnitine transport via ABC system, no gene assigned.
- ATP [cytosol] + Cu2+ [cytosol] + H2O [cytosol] → ADP [cytosol] + H+ [cytosol] + Phosphate [cytosol] + Cu2+ [extracellular space]. Copper export via ATPase (EC 3.6.3.4), encoded by WP_069316086.1.
- Cytidine [extracellular space] + H+ [extracellular space] → Cytidine [cytosol] + H+ [cytosol]. Cytidine transport in via proton symport, encoded by WP_069315106.1 or WP_069316952.1.
- D-Alanine [extracellular space] + H+ [extracellular space] ⇌ D-Alanine [cytosol] + H+ [cytosol]. D-alanine transport via proton symport, encoded by WP_069315334.1 or WP_069315363.1.
- H+ [extracellular space] + D-Serine [extracellular space] ⇌ H+ [cytosol] + D-Serine [cytosol]. D-serine transport via proton symport, encoded by WP_069315334.1.
- ATP [cytosol] + H2O [cytosol] + Fe2+ [extracellular space] → ADP [cytosol] + Fe2+ [cytosol] + H+ [cytosol] + Phosphate [cytosol]. Iron (II) transport via ABC system, encoded by WP_069318530.1.
- Phosphoenolpyruvate [cytosol] + D-Fructose [extracellular space] → D-Fructose 1-phosphate [cytosol] + Pyruvate [cytosol]. D-fructose transport via PEP:Pyr PTS, encoded by WP_069317788.1.
- 2 Phosphate [cytosol] + D-Glucose 6-phosphate [extracellular space] → D-Glucose 6-phosphate [cytosol] + 2 Phosphate [extracellular space]. Glucose-6-phosphate transport via phosphate antiport, encoded by WP_069316105.1.
- Phosphoenolpyruvate [cytosol] + D-Glucosamine [extracellular space] → D-Glucosamine 6-phosphate [cytosol] + Pyruvate [cytosol]. D-glucosamine transport via PEP:Pyr PTS, encoded by WP_069315100.1 and WP_069315101.1 and WP_069316094.1 and WP_069316095.1 and WP_069316096.1.
- D-Gluconate [extracellular space] + H+ [extracellular space] ⇌ D-Gluconate [cytosol] + H+ [cytosol]. D-gluconate transport via proton symport, reversible, encoded by WP_084023255.1.
- Phosphoenolpyruvate [cytosol] + D-Glucose [extracellular space] → D-Glucose 6-phosphate [cytosol] + Pyruvate [cytosol]. D-glucose transport via PEP:Pyr PTS, encoded by WP_069315100.1 and WP_069315101.1 and WP_069316094.1 and WP_069316095.1 and WP_069316096.1.
- ATP [cytosol] + H2O [cytosol] + L-Glutamine [extracellular space] → ADP [cytosol] + L-Glutamine [cytosol] + H+ [cytosol] + Phosphate [cytosol]. L-glutamine transport via ABC system (EC 3.6.3.21), encoded by WP_069317156.1 and WP_069317157.1 and WP_069317158.1.
- ATP [cytosol] + H2O [cytosol] + L-Glutamate [extracellular space] → ADP [cytosol] + L-Glutamate [cytosol] + H+ [cytosol] + Phosphate [cytosol]. L-glutamate transport via ABC system (EC 3.6.3.21), encoded by WP_069316568.1 and WP_069316569.1 and WP_069316570.1 and WP_084023109.1.
- L-Glutamate [extracellular space] + H+ [extracellular space] ⇌ L-Glutamate [cytosol] + H+ [cytosol]. L glutamate transport via proton symport  reversible, encoded by WP_069317141.1.
- L-Glutamate [extracellular space] + Sodium [extracellular space] → L-Glutamate [cytosol] + Sodium [cytosol]. Na+/glutamate symport, encoded by WP_069316079.1 or WP_069317141.1 or WP_069317595.1.
- Glycerol 3-phosphate [extracellular space] + H+ [extracellular space] → Glycerol 3-phosphate [cytosol] + H+ [cytosol]. Glycerol 3 phosphate transport in via proton symport, encoded by WP_069316101.1.
- Glycine betaine [extracellular space] + H+ [extracellular space] ⇌ Glycine betaine [cytosol] + H+ [cytosol]. Glycine betaine transport via proton symport, reversible, no gene assigned.
- Phosphate [cytosol] + Glycerol 3-phosphate [extracellular space] → Glycerol 3-phosphate [cytosol] + Phosphate [extracellular space]. Glycerol-3-phosphate : phosphate antiporter, encoded by WP_069316101.1 or WP_069317740.1.
- Glycogen [extracellular space] → Glycogen [cytosol]. Glycogen transport in, no gene assigned.
- H+ [periplasm] + Hexadecanoate (n-C16:0) [periplasm] → H+ [cytosol] + Hexadecanoate (n-C16:0) [cytosol]. Hexadecanoate transport via proton symport, encoded by WP_069315111.1.
- Hg2+ [extracellular space] ⇌ Hg2+ [cytosol]. Mercury transport, no gene assigned.
- H+ [extracellular space] + L-Histidine [extracellular space] ⇌ H+ [cytosol] + L-Histidine [cytosol]. L histidine reversible transport via proton symport, encoded by WP_069315366.1.
- H+ [extracellular space] + Hydroquinone [extracellular space] ⇌ H+ [cytosol] + Hydroquinone [cytosol]. Hydroquinone transport inout via proton symport, no gene assigned.
- H+ [extracellular space] + L-Isoleucine [extracellular space] ⇌ H+ [cytosol] + L-Isoleucine [cytosol]. L isoleucine reversible transport via proton symport, encoded by WP_069316870.1.
- H+ [extracellular space] + L-Leucine [extracellular space] ⇌ H+ [cytosol] + L-Leucine [cytosol]. L leucine reversible transport via proton symport, encoded by WP_069316870.1.
- L-Leucine [periplasm] + Sodium [periplasm] ⇌ L-Leucine [cytosol] + Sodium [cytosol]. L-leucine transport in via sodium symport, encoded by WP_069316870.1.
- L-Lysine [cytosol] + H+ [extracellular space] → H+ [cytosol] + L-Lysine [extracellular space]. L lysine transport out via proton antiport reversible, encoded by WP_069317168.1.
- ATP [cytosol] + H2O [cytosol] + Maltose [extracellular space] → ADP [cytosol] + H+ [cytosol] + Maltose [cytosol] + Phosphate [cytosol]. Maltose transport via ABC system (EC 3.6.3.19), encoded by WP_069317703.1 and WP_069317704.1 and WP_069317705.1 and WP_069317706.1 and WP_069318538.1.
- ATP [cytosol] + H2O [cytosol] + Maltohexaose [extracellular space] → ADP [cytosol] + H+ [cytosol] + Maltohexaose [cytosol] + Phosphate [cytosol]. Maltohexaose transport via ABC system, encoded by WP_069317703.1 and WP_069317704.1 and WP_069317705.1 and WP_069317706.1 and WP_069318538.1.
- ATP [cytosol] + H2O [cytosol] + Maltotriose [extracellular space] → ADP [cytosol] + H+ [cytosol] + Maltotriose [cytosol] + Phosphate [cytosol]. Maltotriose transport via ABC system (EC 3.6.3), encoded by WP_069317703.1 and WP_069317704.1 and WP_069317705.1 and WP_069317706.1 and WP_069318538.1.
- Phosphoenolpyruvate [cytosol] + D-Mannose [extracellular space] → D-Mannose 6-phosphate [cytosol] + Pyruvate [cytosol]. D-mannose transport via PEP:Pyr PTS, encoded by WP_069315100.1 and WP_069315101.1 and WP_069316094.1 and WP_069316095.1 and WP_069316096.1.
- ATP [cytosol] + H2O [cytosol] + L-Methionine [extracellular space] → ADP [cytosol] + H+ [cytosol] + L-Methionine [cytosol] + Phosphate [cytosol]. L-methionine transport via ABC system, encoded by WP_069317989.1 and WP_069317990.1 and WP_069317991.1.
- Magnesium [extracellular space] → Magnesium [cytosol]. Magnesium transport in/out via permease (no H+), encoded by WP_069315376.1.
- 4 H+ [cytosol] + Sodium [cytosol] + Nicotinamide adenine dinucleotide - reduced [cytosol] + Ubiquinone-8 [cytosol] → Nicotinamide adenine dinucleotide [cytosol] + Ubiquinol-8 [cytosol] + 3 H+ [periplasm] + Sodium [periplasm]. NADH: quinone oxidoreductas, NQR-type, encoded by WP_038235359.1 and WP_069316641.1 and WP_069316642.1 and WP_069316643.1 and WP_069316644.1 and WP_069316645.1.
- ATP [cytosol] + H2O [cytosol] + Nickel [extracellular space] → ADP [cytosol] + H+ [cytosol] + Nickel [cytosol] + Phosphate [cytosol]. Nickel transport via ABC system (EC 3.6.3.24), no gene assigned.
- Nitrite [cytosol] + Nitrate [extracellular space] → Nitrate [cytosol] + Nitrite [extracellular space]. Nitrate transport in via nitrite antiport, encoded by WP_071933868.1.
- H+ [periplasm] + Octadecanoate (n-C18:0) [periplasm] → H+ [cytosol] + Octadecanoate (n-C18:0) [cytosol]. Octadecanoate transport via proton symport, encoded by WP_069315112.1.
- H+ [periplasm] + Octadecenoate (n-C18:1) [periplasm] → H+ [cytosol] + Octadecenoate (n-C18:1) [cytosol]. Octadecenoate transport via proton symport, encoded by WP_069315112.1.
- H+ [extracellular space] + L-Phenylalanine [extracellular space] ⇌ H+ [cytosol] + L-Phenylalanine [cytosol]. L phenylalanine reversible transport via proton symport, encoded by WP_069315366.1.
- ATP [cytosol] + H2O [cytosol] + Phosphate [extracellular space] → ADP [cytosol] + H+ [cytosol] + 2 Phosphate [cytosol]. Phosphate transport via ABC system (EC 3.6.3.27), encoded by WP_069317566.1 and WP_069317567.1 and WP_069317568.1 and WP_069318531.1.
- ATP [cytosol] + H2O [cytosol] + Putrescine [extracellular space] → ADP [cytosol] + H+ [cytosol] + Phosphate [cytosol] + Putrescine [cytosol]. Putrescine transport via ABC system (EC 3.6.3.31), encoded by WP_069317136.1 and WP_069317137.1 and WP_069317138.1 and WP_069318498.1.
- Putrescine [cytosol] + Agmatine [periplasm] ⇌ Agmatine [cytosol] + Putrescine [periplasm]. Agmatine/putrescine antiporter (periplasm), encoded by WP_069315366.1.
- ATP [cytosol] + H2O [cytosol] + D-Ribose [extracellular space] → ADP [cytosol] + H+ [cytosol] + Phosphate [cytosol] + D-Ribose [cytosol]. D-ribose transport via ABC system (EC 3.6.3.17), encoded by WP_069317474.1 and WP_069317475.1 and WP_069317476.1 and WP_069317477.1.
- H+ [extracellular space] + L-Serine [extracellular space] ⇌ H+ [cytosol] + L-Serine [cytosol]. L serine reversible transport via proton symport, encoded by WP_069316419.1.
- ATP [cytosol] + H2O [cytosol] + Spermidine [extracellular space] → ADP [cytosol] + H+ [cytosol] + Phosphate [cytosol] + Spermidine [cytosol]. Spermidine transport via ABC system (EC 3.6.3.31), encoded by WP_069317136.1 and WP_069317137.1 and WP_069317138.1 and WP_069318498.1.
- Sulfur [extracellular space] ⇌ Sulfur [cytosol]. Sulfur diffusion, spontaneous (no gene).
- ATP [cytosol] + H2O [cytosol] + Sulfate [extracellular space] → ADP [cytosol] + H+ [cytosol] + Phosphate [cytosol] + Sulfate [cytosol]. Sulfate transport via ABC system (EC 3.6.3.25), encoded by WP_069315862.1 or (WP_069315096.1 and WP_069315097.1 and WP_069315098.1 and WP_069315103.1 and WP_069317375.1).
- ATP [cytosol] + H2O [cytosol] + Thiamin [extracellular space] → ADP [cytosol] + H+ [cytosol] + Phosphate [cytosol] + Thiamin [cytosol]. Thiamine transport via ABC system, encoded by WP_069317924.1 and WP_069317925.1 and WP_069317926.1.
- H+ [extracellular space] + Thymidine [extracellular space] → H+ [cytosol] + Thymidine [cytosol]. Thymidine transport in via proton symport, encoded by WP_069315106.1 or WP_069316952.1.
- Phosphoenolpyruvate [cytosol] + Trehalose [extracellular space] → Pyruvate [cytosol] + Alpha,alpha'-Trehalose 6-phosphate [cytosol]. Trehalose transport via PEP:Pyr PTS (EC 2.7.1.69), encoded by WP_069315099.1 and WP_069315100.1 and WP_069315101.1 and WP_069317522.1.
- H+ [extracellular space] + L-Tryptophan [extracellular space] ⇌ H+ [cytosol] + L-Tryptophan [cytosol]. L tryptophan reversible transport via proton symport, encoded by WP_069315366.1.
- ATP [cytosol] + H2O [cytosol] + Thiosulfate [extracellular space] → ADP [cytosol] + H+ [cytosol] + Phosphate [cytosol] + Thiosulfate [cytosol]. Thiosulfate transport via ABC system (EC 3.6.3.25), encoded by WP_069315862.1 or (WP_069315096.1 and WP_069315097.1 and WP_069315098.1 and WP_069317375.1).
- H+ [extracellular space] + L-Tyrosine [extracellular space] ⇌ H+ [cytosol] + L-Tyrosine [cytosol]. L tyrosine reversible transport via proton symport, encoded by WP_069315366.1 or WP_069316315.1.
- H+ [extracellular space] + Uracil [extracellular space] → H+ [cytosol] + Uracil [cytosol]. Uracil transport in via proton symport, encoded by WP_069315454.1.
- H+ [extracellular space] + L-Valine [extracellular space] ⇌ H+ [cytosol] + L-Valine [cytosol]. L valine reversible transport via proton symport, encoded by WP_069316870.1.
- H+ [extracellular space] + Xanthine [extracellular space] → H+ [cytosol] + Xanthine [cytosol]. Xanthine transport in via proton symport, encoded by WP_069317594.1.
- Formate [extracellular space] + H+ [extracellular space] → Formate [cytosol] + H+ [cytosol]. Formate transport in via proton symport, encoded by WP_069316390.1.
- Formate [cytosol] → Formate [extracellular space]. Formate transport via diffusion, encoded by WP_069316390.1.

Genes: WP_069316880.1, WP_069316881.1, WP_069316883.1, WP_071933918.1, WP_069315100.1, WP_069315101.1, WP_069316559.1, WP_069315106.1, WP_069316952.1, WP_069315366.1, WP_069316568.1, WP_069316569.1, WP_069316570.1, WP_084023109.1, WP_069317141.1, WP_069317097.1, WP_069316086.1, WP_069315334.1, WP_069315363.1, WP_069318530.1, WP_069316390.1, WP_069317788.1, WP_069316105.1, WP_069316094.1, WP_069316095.1, WP_069316096.1, WP_084023255.1, WP_069317156.1, WP_069317157.1, WP_069317158.1, WP_069316079.1, WP_069317595.1, WP_069316101.1, WP_069317740.1, WP_069315111.1, WP_069316870.1, WP_069317168.1, WP_069317703.1, WP_069317704.1, WP_069317705.1, WP_069317706.1, WP_069318538.1, WP_069317989.1, WP_069317990.1, WP_069317991.1, WP_069315376.1, WP_038235359.1, WP_069316641.1, WP_069316642.1, WP_069316643.1, WP_069316644.1, WP_069316645.1, WP_071933868.1, WP_069315112.1, WP_069317566.1, WP_069317567.1, WP_069317568.1, WP_069318531.1, WP_069317136.1, WP_069317137.1, WP_069317138.1, WP_069318498.1, WP_069317474.1, WP_069317475.1, WP_069317476.1, WP_069317477.1, WP_069316419.1, WP_069315862.1, WP_069315096.1, WP_069315097.1, WP_069315098.1, WP_069315103.1, WP_069317375.1, WP_069317924.1, WP_069317925.1, WP_069317926.1, WP_069315099.1, WP_069317522.1, WP_069316315.1, WP_069315454.1, WP_069317594.1

Subsystem: Transport